A0A8I6A2X2
Organism: Rattus norvegicus (translated from human by orthology)
Evidence: text mining, prediction, high-throughput screens or automatic expansion of pathway diagrams; not curated as such by hand
Identifier: A0A8I6A2X2

Text-mined or predicted regulation:
- Transcription factors without a cited paper, each regulates transcription of A0A8I6A2X2: A0A8I5ZMQ8 [ARACNe-GTEx, PAZAR, DoRothEA confidence D]; Esr1, Ets1, Tfap2c [PAZAR, DoRothEA confidence D]; Esr2 [ReMap, DoRothEA confidence D]